guanosine nucleotides degradation I

Organism: Manihot esculenta
Source: CassavaCyc table of unknown date (computationally predicted pathway/genome database)

Reactions in order:
1. GMP + H2O => guanosine + phosphate (EC 3.1.3.5; RXN-7609)
   enzyme: guanosine-5'-phosphate phosphohydrolase, encoded by Manes.18G026700
   enzyme: 5'-nucleotidase, encoded by Manes.15G028700, Manes.15G027900, Manes.11G024900, Manes.10G059200, Manes.09G001200, Manes.05G159400, Manes.05G100300, Manes.03G212300, Manes.03G179300, Manes.03G035400
2. H+ + H2O + guanosine => ammonium + xanthosine (EC 3.5.4.15; GUANOSINE-DEAMINASE-RXN)
   no enzyme is linked to this step in the database
3. xanthosine + H2O => D-ribofuranose + xanthine (EC 3.2.2.1; RXN0-363)
   enzyme: xanthosine nucleosidase, encoded by Manes.09G056900
4. xanthine + NAD+ + H2O <=> urate + NADH + H+ (EC 1.17.1.4; RXN0-901)
   enzyme: xanthine:NAD+ oxidoreductase, encoded by Manes.06G165500

Genes (13): Manes.18G026700, Manes.15G028700, Manes.15G027900, Manes.11G024900, Manes.10G059200, Manes.09G001200, Manes.05G159400, Manes.05G100300, Manes.03G212300, Manes.03G179300, Manes.03G035400, Manes.09G056900, Manes.06G165500

Identifier: PWY-6607
Pathway class: Guanosine Nucleotide Degradation
Part of: superpathway of guanosine nucleotides degradation (plants)
Evidence in the reference record: computational

Summary (from the reference record of this pathway):
General Background The distinction between nucleoside degradation and salvage is not always straight forward. A general rule is that degradation pathways start with the nucleotide forms and convert them to simpler forms, eventually leading to complete mineralization, while salvage pathways start with either the nucleoside or the free base form, and convert those to the nucleotide forms. Nucleotide recycling is achieved by a combination of both types - a nucleotide is partially degraded via a degradation pathway, but the products are shuttled into a salvage pathway rather then towrds complete mineralization. About This Pathway In most plants, purine nucleotides are completely degraded to CO2 and ammonia via the ureides S-allantoin and allantoate. This degradation proceeds via the intermediates xanthine and urate. The initial step of GMP degradation in this pathway is the conversion of GMP to guanosine, which is degraded to xanthine via xanthosine. A different route from guanosine to xanthine is described in pathway guanosine nucleotides degradation II. Studies in tea leaves and cultured Catharanthus roseus cells showed that guanosine deaminase activity was much higher than that of guanine deaminase, indicating that degradation of GMP via the pathway depicted here is likely to be the major route in this plant. However, the guanosine deaminase enzymatic activity has not been reported from other sources. Regardless of the exact steps leading to its formation, xanthine is converted to urate by xanthine dehydrogenase [PMID 14726515], and the latter is converted to S-allantoin as described in urate degradation to allantoin.
